Lipid IV(A) biosynthesis in Burkholderia paludis

Class: Glycolipid biosynthesis. Proteins placed by automatic annotation (unreviewed entries).

Sub-pathway: lipid IV(A) from (3R)-3-hydroxytetradecanoyl-[acyl-carrier-protein] and UDP-N-acetyl-alpha-D-glucosamine
Step 1 of 6: acyl-[acyl-carrier-protein]--UDP-N-acetylglucosamine O-acyltransferase (EC 2.3.1.129). Genes: lpxA (BPA30113_07199, A0A6J5EU47)
  a (3R)-hydroxyacyl-[ACP] + UDP-N-acetyl-alpha-D-glucosamine = a UDP-3-O-[(3R)-3-hydroxyacyl]-N-acetyl-alpha-D-glucosamine + holo-[ACP] [RHEA:67812]
Step 2 of 6: UDP-3-O-acyl-N-acetylglucosamine deacetylase (EC 3.5.1.108). Genes: lpxC (BPA30113_04057, A0A6J5E5T3), lpxC (BPA30113_03640, A0A6J5E927)
  a UDP-3-O-[(3R)-3-hydroxyacyl]-N-acetyl-alpha-D-glucosamine + H2O = a UDP-3-O-[(3R)-3-hydroxyacyl]-alpha-D-glucosamine + acetate [RHEA:67816]
Step 4 of 6: UDP-2,3-diacylglucosamine diphosphatase (EC 3.6.1.54). Genes: lpxH (BPA30113_04225, A0A6J5EI14)
  UDP-2-N,3-O-bis[(3R)-3-hydroxytetradecanoyl]-alpha-D-glucosamine + H2O = 2-N,3-O-bis[(3R)-3-hydroxytetradecanoyl]-alpha-D-glucosaminyl 1-phosphate + UMP + 2 H(+) [RHEA:25213]
Step 6 of 6: tetraacyldisaccharide 4'-kinase (EC 2.7.1.130). Genes: lpxK (BPA30113_01877, A0A6J5DVU4)
  a lipid A disaccharide + ATP = a lipid IVA + ADP + H(+) [RHEA:67840]
